# Propanoate metabolism - Labrenzia sp. THAF35
KEGG pathway labt00640
Organism: Labrenzia sp. THAF35 (Prokaryotes > Bacteria > Alphaproteobacteria > Labrenzia)
Derived from the reference map by orthology, which does not show that the pathway is active here.
Class: Metabolism > Carbohydrate metabolism

[Propanoyl-CoA metabolism, propanoyl-CoA => succinyl-CoA (module M00741, complete in this genome)]
1) Propanoyl-CoA => (S)-Methylmalonyl-CoA. ATP + Propanoyl-CoA + HCO3- <=> ADP + Orthophosphate + (S)-Methylmalonyl-CoA (R01859, EC 6.4.1.3). Catalysed by propionyl-CoA carboxylase alpha subunit: accA3 (FIU93_18705); propionyl-CoA carboxylase beta subunit: accD2 (FIU93_18685).
2) (S)-Methylmalonyl-CoA <=> (R)-Methylmalonyl-CoA. (R)-Methylmalonyl-CoA <=> (S)-Methylmalonyl-CoA (R02765, EC 5.1.99.1). Catalysed by methylmalonyl-CoA/ethylmalonyl-CoA epimerase: FIU93_19410.
3) (R)-Methylmalonyl-CoA <=> Succinyl-CoA (R00833, EC 5.4.99.2). Catalysed by methylmalonyl-CoA mutase: mutA (FIU93_17230), mutB (FIU93_17235).

[Further reactions]
* Propenoyl-CoA <=> 3-Hydroxypropionyl-CoA. 3-Hydroxypropionyl-CoA <=> Propenoyl-CoA + H2O (R03045, EC 4.2.1.17). Catalysed by enoyl-CoA hydratase: echA1 (FIU93_04080); 3-hydroxyacyl-CoA dehydrogenase / enoyl-CoA hydratase / 3-hydroxybutyryl-CoA epimerase: fadJ2 (FIU93_27960).
* 3-Oxopropanoate => Acetyl-CoA. 3-Oxopropanoate + CoA + NAD+ <=> Acetyl-CoA + CO2 + NADH + H+ (R00705, EC 1.2.1.18, 1.2.1.27). Catalysed by malonate-semialdehyde dehydrogenase (acetylating) / methylmalonate-semialdehyde dehydrogenase: mmsA (FIU93_23215).
* 3-Oxopropanoate => Acetyl-CoA. 3-Oxopropanoate + CoA + NADP+ <=> Acetyl-CoA + CO2 + NADPH + H+ (R00706, EC 1.2.1.18). Catalysed by malonate-semialdehyde dehydrogenase (acetylating) / methylmalonate-semialdehyde dehydrogenase: mmsA.
* (Z)-But-2-ene-1,2,3-tricarboxylate <=> (2S,3R)-3-Hydroxybutane-1,2,3-tricarboxylate. (2S,3R)-3-Hydroxybutane-1,2,3-tricarboxylate <=> (Z)-But-2-ene-1,2,3-tricarboxylate + H2O (R04425, EC 4.2.1.99). Catalysed by aconitate hydratase 2 / 2-methylisocitrate dehydratase: acnB (FIU93_07925); aconitate hydratase A / 2-methylisocitrate dehydratase: acnA (FIU93_07920).
* (2S,3R)-3-Hydroxybutane-1,2,3-tricarboxylate <=> Succinate. (2S,3R)-3-Hydroxybutane-1,2,3-tricarboxylate <=> Pyruvate + Succinate (R00409, EC 4.1.3.30). Catalysed by methylisocitrate lyase: prpB (FIU93_09660).
* Propanoyl-CoA <=> Propionyladenylate. Propionyladenylate + CoA <=> AMP + Propanoyl-CoA (R00926, EC 6.2.1.1, 6.2.1.17). Catalysed by acetyl-CoA synthetase: acsA1 (FIU93_06075), acsA2 (FIU93_08145), acsA3 (FIU93_08725); propionyl-CoA synthetase: acsA4 (FIU93_10305).
* Propionyladenylate <=> Propanoate. ATP + Propanoate <=> Diphosphate + Propionyladenylate (R01354, EC 6.2.1.1, 6.2.1.17). Catalysed by acetyl-CoA synthetase: acsA1, acsA2, acsA3; propionyl-CoA synthetase: acsA4.
* Enzyme N6-(dihydrolipoyl)lysine => Enzyme N6-(lipoyl)lysine. Enzyme N6-(dihydrolipoyl)lysine + NAD+ <=> Enzyme N6-(lipoyl)lysine + NADH + H+ (R07618, EC 1.8.1.4). Catalysed by dihydrolipoyl dehydrogenase: lpd1 (FIU93_03425), lpd2 (FIU93_20040).
* Propanoate <=> Propanoyl-CoA. Acetyl-CoA + Propanoate <=> Acetate + Propanoyl-CoA (R00928, EC 2.8.3.1). Catalysed by propionate CoA-transferase: ydiF (FIU93_08825).
* Propanoate <=> Propanoyl phosphate. ATP + Propanoate <=> ADP + Propanoyl phosphate (R01353, EC 2.7.2.1). Catalysed by acetate kinase: ackA (FIU93_02230).
* Propenoyl-CoA => Propanoyl-CoA. Propanoyl-CoA + NADP+ <=> Propenoyl-CoA + NADPH + H+ (R00919, EC 1.3.1.-). Catalysed by acrylyl-CoA reductase (NADPH): acuI (FIU93_06695).
* 3-Oxopropanoate <=> beta-Alanine. L-Alanine + 3-Oxopropanoate <=> Pyruvate + beta-Alanine (R00907, EC 2.6.1.18). Catalysed by beta-alanine--pyruvate transaminase: FIU93_05070, FIU93_20175, FIU93_25360.
* Acetyl-CoA => Malonyl-CoA. ATP + Acetyl-CoA + HCO3- <=> ADP + Orthophosphate + Malonyl-CoA (R00742, EC 6.4.1.2). Catalysed by acetyl-CoA carboxylase, biotin carboxylase subunit: accC (FIU93_19140); acetyl-CoA carboxylase carboxyl transferase subunit alpha: accA1 (FIU93_08220); acetyl-CoA carboxylase carboxyl transferase subunit beta: accD1 (FIU93_05775); acetyl-CoA carboxylase biotin carboxyl carrier protein: accB (FIU93_19145).
* Malonyl-CoA => Acetyl-CoA. Malonyl-CoA <=> Acetyl-CoA + CO2 (R00233, EC 4.1.1.9). Catalysed by malonyl-CoA decarboxylase: FIU93_00260, FIU93_15370.
* (S)-Methylmalonate semialdehyde => Propanoyl-CoA. (S)-Methylmalonate semialdehyde + CoA + NAD+ <=> Propanoyl-CoA + CO2 + NADH + H+ (R00935, EC 1.2.1.27). Catalysed by malonate-semialdehyde dehydrogenase (acetylating) / methylmalonate-semialdehyde dehydrogenase: mmsA.
* Succinate <=> Succinyl-CoA. ATP + Succinate + CoA <=> ADP + Orthophosphate + Succinyl-CoA (R00405, EC 6.2.1.5). Catalysed by succinyl-CoA synthetase alpha subunit: sucD (FIU93_03455); succinyl-CoA synthetase beta subunit: sucC (FIU93_03465).
* Glycerone phosphate => Methylglyoxal. Glycerone phosphate <=> Methylglyoxal + Orthophosphate (R01016, EC 4.2.3.3). Catalysed by methylglyoxal synthase: mgsA (FIU93_02350).
* Hydroxyacetone => Propane-1,2-diol. Propane-1,2-diol + NAD+ <=> Hydroxyacetone + NADH + H+ (R10717, EC 1.1.1.6). Catalysed by glycerol dehydrogenase: gldA (FIU93_30405).
* Methylglyoxal => Hydroxyacetone. Methylglyoxal + NADH + H+ <=> Hydroxyacetone + NAD+ (R10718, EC 1.1.1.-). Catalysed by methylglyoxal reductase: yhdN2 (FIU93_09750).
* (S)-Lactaldehyde <=> Methylglyoxal. (S)-Lactaldehyde + NAD+ <=> Methylglyoxal + NADH + H+ (R10715, EC 1.1.1.6). Catalysed by glycerol dehydrogenase: gldA.
* (S)-Lactate <=> Lactoyl-CoA. Lactoyl-CoA + Propanoate <=> (S)-Lactate + Propanoyl-CoA (R01449, EC 2.8.3.1). Catalysed by propionate CoA-transferase: ydiF.

[Modules complete in this genome]
* Propanoyl-CoA metabolism, propanoyl-CoA => succinyl-CoA (M00741)
